A KEGG organism pathway
Organism: Pluralibacter gergoviae (Prokaryotes > Bacteria > Enterobacteria > Pluralibacter)
Projected from a reference pathway through KEGG orthologs, so not all of it need apply to this organism.

Interactions and regulation (reference wiring, genes placed by orthology):
- Key: -> activation, -| inhibition, => induced expression, =| repressed expression, --- binding, -+- dissociation, ..> indirect effect, -/- lost interaction, ... state change.
- LG71_19885 [ompF] -> beta-Lactam antibiotics
- beta-Lactam antibiotics -| mrcA; LG71_21745 [mrdA]; LG71_14650 [ftsI]/LG71_24665 [ftsI]; the complex of LG71_06070 [acrB]/LG71_07860 [acrB]/LG71_22950 [acrB] + LG71_06065 [acrA]/LG71_07865 [acrA]/LG71_22945 [acrA] + LG71_07600 [tolC]/LG71_06075 [oprM]/LG71_07855 [oprM]
- beta-Lactam antibiotics -> ampG; oppB group (oppB, oppD, LG71_18040 [oppA], LG71_19715 [oppA], LG71_15145 [oppA], LG71_15155 [oppC], LG71_15165 [oppF]) (indirect effect)
- oppB group -> LG71_18860 [nagZ] (indirect effect)
- ampG -> LG71_18860 [nagZ] (indirect effect)
- LG71_12185 [ompC] -> beta-Lactam antibiotics
- LG71_20400 [ampC] -| beta-Lactam antibiotics

Genes:
- LG71_19885: porin [K09476]
- LG71_12185: hypothetical protein [K09475]
- ampG (LG71_23165): AmpG family muropeptide MFS transporter [K08218]
- LG71_18860: beta-N-acetylhexosaminidase [K01207; EC 3.2.1.52]
- LG71_20400: class C beta-lactamase [K01467; EC 3.5.2.6]
- LG71_18040: oligopeptide ABC transporter substrate-binding protein OppA [K15580]
- LG71_19715: oligopeptide ABC transporter substrate-binding protein OppA [K15580]
- LG71_15145: oligopeptide ABC transporter substrate-binding protein OppA [K15580]
- oppB (LG71_15150): oligopeptide transporter permease [K15581]
- LG71_15155: peptide ABC transporter permease [K15582]
- oppD (LG71_15160): oligopeptide transporter ATP-binding component [K15583]
- LG71_15165: oligopeptide ABC transporter ATP-binding protein OppF [K10823]
- LG71_06065: efflux transporter periplasmic adaptor subunit [K03585]
- LG71_07865: efflux transporter periplasmic adaptor subunit [K03585]
- LG71_22945: efflux transporter periplasmic adaptor subunit [K03585]
- LG71_06070: multidrug efflux RND transporter permease subunit [K18138]
- LG71_07860: multidrug efflux RND transporter permease subunit [K18138]
- LG71_22950: multidrug efflux RND transporter permease subunit [K18138]
- LG71_06075: RND transporter [K18139]
- LG71_07855: RND transporter [K18139]
- LG71_07600: hypothetical protein [K12340]
- mrcA (LG71_02915): carboxypeptidase/penicillin-binding protein 1A [K05366; EC 2.4.99.28, 3.4.16.4]
- LG71_21745: penicillin-binding protein 2 [K05515; EC 3.4.16.4]
- LG71_14650: peptidoglycan synthase [K03587; EC 3.4.16.4]
- LG71_24665: cell division protein FtsI [K03587; EC 3.4.16.4]

Name of this pathway: beta-Lactam resistance - Pluralibacter gergoviae
KEGG pathway pge01501
Class: Human Diseases > Drug resistance: antimicrobial

The beta-lactam antibiotics are the most widely used group of antibiotics, which exert their effect by interfering with the structural crosslinking of peptidoglycans in bacterial cell walls. Over the past decades, a rapid increase in the number of beta-lactam-resistant clinical isolates is observed. Bacterial resistance to beta-lactam antibiotics can be achieved by any of the following strategies: producing inactivating enzymes called beta-lactamases, altering the beta-lactam targets of penicillin-binding proteins (PBPs), reducing transport of beta-lactams into the periplasmic space via changes in porins, and using the mechanisms for exclusion of beta-lactams by way of efflux pumps. Resistance may result from intrinsic properties of organisms, through gene mutations, and through plasmid- and transposon-specified genes.
